Xylene degradation in unclassified Saccharopolyspora (metagenomic species pangenome msp_1818)
Subsystem of Gut microbiome atlas model msp_1818, a genome-scale metabolic model of unclassified Saccharopolyspora (metagenomic species pangenome msp_1818). It holds 9 reactions.
The model file names no subsystems; reactions are grouped by the subsystem or pathway that their identifiers have in BiGG, VMH, KEGG or MetaCyc, so a group may be only a fragment of its pathway.

1. 3-Methylcatechol:oxygen 2,3-oxidoreductase(decyclizing), EC 1.13.11.2
   O2 + 3-Methylcatechol -> H+ + 2-Hydroxy-6-oxo-hept-2,4-dienoate  (cytosol)

2. Aromatic aldehyde:NADP+ oxidoreductase (ATP-forming), EC 1.2.1.29
   H2O + NAD + Cuminaldehyde -> NADH + 2 H+ + p-Cumate  (cytosol)

3. benzoate 1,2-dioxygenase, EC 1.14.12.-, 1.14.12.10
   NADH + O2 + H+ + Toluate -> NAD + 4-Methylcyclohexa-3,5-diene-1,2-cis-diol-1-carboxylic acid  (cytosol)

4. rxn03603, EC 1.14.12.-
   NADPH + O2 + H+ + Toluate -> NADP + 4-Methylcyclohexa-3,5-diene-1,2-cis-diol-1-carboxylic acid  (cytosol)

5. 4-Methylcatechol:oxygen 2,3-oxidoreductase(decyclizing), EC 1.13.11.2
   O2 + 4-Methylcatechol -> H+ + 2-Hydroxy-5-methyl-cis,cis-muconic semialdehyde  (cytosol)

6. 2-Hydroxy-5-methyl-cis,cis-muconic-semialdehyde formylhydrolase, EC 3.7.1.9
   H2O + 2-Hydroxy-5-methyl-cis,cis-muconic semialdehyde -> Formate + H+ + 2-Hydroxy-cis-hex-2,4-dienoate  (cytosol)

7. rxn03728, EC 1.14.12.-
   NADH + O2 + H+ + o-Toluate -> NAD + 1,2-Dihydroxy-6-methylcyclohexa-3,5-dienecarboxylate  (cytosol)

8. benzoate 1,2-dioxygenase, EC 1.14.12.-, 1.14.12.10
   NADH + O2 + H+ + m-toluate -> NAD + 1,2-Dihydroxy-3-methylcyclohexa-3,5-dienecarboxylate  (cytosol)

9. methylmalonate-semialdehyde dehydrogenase (propanol), EC 1.2.1.27
   NAD + CoA + Propanal -> NADH + H+ + Propionyl-CoA  (cytosol)